RNA processing > messenger ribonucleoparticle (mRNP) export > TREX/THO mRNP trafficking complex > mRNA export adaptor activities
Panicum hallii, MapMan bin assignment (PLAZA 5.0)

Identifier: 16.10.1.2
Parent bin: RNA processing > messenger ribonucleoparticle (mRNP) export > TREX/THO mRNP trafficking complex
Child terms with annotated genes: RNA processing > messenger ribonucleoparticle (mRNP) export > TREX/THO mRNP trafficking complex > mRNA export adaptor activities > mRNA-binding adaptor (ALY/Tho4) (5); RNA processing > messenger ribonucleoparticle (mRNP) export > TREX/THO mRNP trafficking complex > mRNA export adaptor activities > UAP56-associated factor (UIEF) (1)

RNA processing > messenger ribonucleoparticle (mRNP) export > TREX/THO mRNP trafficking complex > mRNA export adaptor activities > mRNA-binding adaptor (ALY/Tho4) (5):
Pahal.6G205300, Pahal.4G306200, Pahal.2G083700, Pahal.9G512300, Pahal.4G278000

RNA processing > messenger ribonucleoparticle (mRNP) export > TREX/THO mRNP trafficking complex > mRNA export adaptor activities > UAP56-associated factor (UIEF) (1):
Pahal.6G174100
